One subsystem of EMBL GEMs Poseidonocella pacifica DSM 29316, a genome-scale metabolic model of Poseidonocella pacifica DSM 29316: 4 reactions and 7 genes.
The model file names no subsystems; reactions are grouped by the subsystem or pathway that their identifiers have in BiGG, VMH, KEGG or MetaCyc, so a group may be only a fragment of its pathway.

1. Glycolate oxidase, EC 1.1.3.15
   Glycolate + O2 -> Glyoxylate + Hydrogen peroxide  (cytosol)
   Genes: WP_092061889.1 and WP_092061891.1 and WP_092061894.1

2. Glyoxylate oxidase
   Glyoxylate + H2O + NAD+ -> 2 H+ + NADH + Oxalate  (cytosol)
   Genes: WP_092061877.1 or WP_092066531.1

3. Serine-glyoxilate aminotransferase, EC 2.6.1.45
   Glyoxylate + L-Serine <-> Glycine + Hydroxypyruvate  (cytosol)
   Genes: WP_092064632.1

4. Glycine oxidase, EC 1.4.3.19, 1.4.3.3
   Glycine + H2O + O2 -> Glyoxylate + Hydrogen peroxide + Ammonium  (cytosol)
   Genes: WP_092066065.1

Genes: WP_092061877.1, WP_092066531.1, WP_092061889.1, WP_092061891.1, WP_092061894.1, WP_092066065.1, WP_092064632.1

Subsystem: Glyoxylate and dicarboxylate metabolism